Organism: Amborella trichopoda
Source: MapMan bin assignment (PLAZA 5.0)

Genes assigned to this bin (1):
- ATR0665G522

MapMan bin: Redox homeostasis > tocopherol biosynthesis > MPBQ-methyltransferase (VTE3)
Identifier: 10.6.4
Parent bin: Redox homeostasis > tocopherol biosynthesis
